Lysosome - Arthrobacter polaris
KEGG pathway apoa04142
Organism: Arthrobacter polaris (Prokaryotes > Bacteria > Actinomycetota > Arthrobacter)
Derived from the reference map by orthology, which does not show that the pathway is active here.
Only part of this genome's gene assignments is listed here.
Class: Cellular Processes > Transport and catabolism

Lysosomes are membrane-delimited organelles in animal cells serving as the cell's main digestive compartment to which all sorts of macromolecules are delivered for degradation. They contain more than 40 hydrolases in an acidic environment (pH of about 5). After synthesis in the ER, lysosomal enzymes are decorated with mannose-6-phosphate residues, which are recognized by mannose-6-phosphate receptors in the trans-Golgi network. They are packaged into clathrin-coated vesicles and are transported to late endosomes. Substances for digestion are acquired by the lysosomes via a series of processes including endocytosis, phagocytosis, and autophagy.

## Genes
- J0916_16580: alpha-L-fucosidase [K01206; EC 3.2.1.51]
- J0916_03045: formylglycine-generating enzyme family protein [K13444; EC 1.8.3.7]
